# RNA processing > pre-mRNA splicing > U2-type-intron-specific major spliceosome > U2 small nuclear ribonucleoprotein particle (snRNP) > splicing factor 3B complex > component SF3B2

Organism: Quercus lobata
Source: MapMan bin assignment (PLAZA 5.0)

Genes assigned to this bin (1):
- LOC115991678 (proline-rich spliceosome-associated (PSP) family protein)

Identifier: 16.2.1.2.4.2
Parent bin: RNA processing > pre-mRNA splicing > U2-type-intron-specific major spliceosome > U2 small nuclear ribonucleoprotein particle (snRNP) > splicing factor 3B complex
